MapMan bin: Redox homeostasis > tocopherol biosynthesis > tyrosine aminotransferase
Species: Manihot esculenta
Database: MapMan bin assignment (MapMan store resource 540)
Identifier: 10.6.1
Parent bin: Redox homeostasis > tocopherol biosynthesis

Genes assigned to this bin (1):
- LOC110611399 (probable aminotransferase TAT2)
